Regulon: Vang02g02830 targets
Species: Vigna angularis
Database: PlantRegMap
Method: promoter scan with the factor's binding motif, no further support

Genes with the motif in their promoter (191):
Vang0376s00070, Vang0330s00040, Vang0029ss00500, Vang07g01950, Vang0013ss00330, Vang0069ss01410, Vang07g07610, Vang03g13530, Vang0483s00120, Vang0262s00060, Vang04g05700, Vang0478s00080, Vang03g12370, Vang0159s00010, Vang03g16690, Vang03g04400, Vang04g12740, Vang09g08050, Vang03g18190, Vang0057ss01230, Vang11g04230, Vang0816s00010, Vang0039ss01400, Vang0045ss00310, Vang04g01510,
Vang01g09250, Vang07g01230, Vang09g03320, Vang03g08720, Vang0761s00030, Vang0002ss00530, Vang11g08030, Vang0087s00420, Vang0022ss02740, Vang01g06600, Vang0017s00290, Vang0084s00490, Vang0682s00010, Vang04g11860, Vang01g01080, Vang0002ss00860, Vang0005s00850, Vang04g10440, Vang03g11520, Vang03g04940, Vang0063ss00530, Vang06g11440, Vang0032ss01590, Vang0109s00190, Vang04g00670,
Vang10g07010, Vang0090s00090, Vang11g19010, Vang02g11240, Vang0038s00230, Vang11g07400, Vang01g02040, Vang03g08920, Vang0045ss00290, Vang0013ss00160, Vang0229s00320, Vang0585s00020, Vang02g10010, Vang0380s00160, Vang03g12600, Vang08g02280, Vang02g13750, Vang0005s01560, Vang0687s00010, Vang01g13080, Vang0712s00030, Vang06g07160, Vang03g04280, Vang06g03700, Vang07g03120,
Vang07g02860, Vang0053ss00140, Vang03g03640, Vang0004ss01010, Vang0021ss02030, Vang06g06340, Vang01g17740, Vang03g07950, Vang02g10790, Vang0567s00080, Vang04g11050, Vang0710s00050, Vang0534s00030, Vang0057ss02120, Vang11g14560, Vang0027ss00280, Vang0057ss01250, Vang02g11750, Vang04g07250, Vang11g02320, Vang02g02720, Vang0064ss00210, Vang11g00810, Vang07g07180, Vang0045ss01520,
Vang0250s00220, Vang03g04350, Vang09g05620, Vang01g13170, Vang08g00600, Vang03g10920, Vang0570s00020, Vang10g05600, Vang07g07650, Vang0084s00570, Vang0408s00090, Vang0069ss01060, Vang01g10080, Vang01g01790, Vang0182s00730, Vang05g10320, Vang11g14840, Vang0820s00010, Vang0885s00030, Vang0110s00330, Vang01g15290, Vang0045ss00240, Vang0032ss00720, Vang11g16970, Vang06g13430,
Vang0538s00090, Vang11g18940, Vang06g20400, Vang0221s00380, Vang03g01190, Vang0017s00520, Vang06g15320, Vang05g09040, Vang07g01150, Vang0071ss00130, Vang0004ss00640, Vang04g05820, Vang06g18710, Vang04g06990, Vang0182s00090, Vang01g11940, Vang01g14260, Vang0198s00030, Vang0032ss01940, Vang0149s00080, Vang0148s00110, Vang0262s00170, Vang06g09410, Vang0033ss00320, Vang0538s00070,
Vang0087s00470, Vang01g06610, Vang06g07410, Vang10g00400, Vang0057ss00570, Vang0090s00300, Vang06g12930, Vang04g03210, Vang0204s00040, Vang0062ss00430, Vang06g18050, Vang0204s00010, Vang06g25650, Vang0057ss00710, Vang06g06700, Vang0010ss03090, Vang11g02450, Vang06g12340, Vang11g02340, Vang09g08760, Vang11g12320, Vang0963s00030, Vang11g02480, Vang0013ss01020, Vang03g01230,
Vang0452s00030, Vang0182s00690, Vang0304s00130, Vang0963s00010, Vang0063ss00140, Vang0397s00100, Vang0588s00010, Vang02g15560, Vang01g03630, Vang06g00550, Vang0897s00040, Vang03g13040, Vang10g05630, Vang01g02350, Vang06g17350, Vang07g04140
